# Protein translocation > chloroplast > thylakoid membrane SRP insertion system > SRP43-SRP54 transit complex > component cpSRP43

Organism: Arabidopsis thaliana
Source: MapMan bin assignment (PLAZA 5.0)

Genes assigned to this bin (1):
- CAO (chloroplast signal recognition particle component (CAO))

Identifier: 23.1.7.3.1
Parent bin: Protein translocation > chloroplast > thylakoid membrane SRP insertion system > SRP43-SRP54 transit complex
